UMP biosynthesis via de novo pathway in Brevibacillus laterosporus LMG 15441

Class: Pyrimidine metabolism. Proteins placed by automatic annotation (unreviewed entries).

Sub-pathway: (S)-dihydroorotate from bicarbonate
Step 1 of 3: carbamoyl-phosphate synthase (glutamine-hydrolyzing) (EC 6.3.5.5); glutaminase (EC 3.5.1.2). Genes: carA (BRLA_c034440, A0A075R8Q7), carA (BRLA_c043500, A0A075RB43)
  hydrogencarbonate + L-glutamine + 2 ATP + H2O = carbamoyl phosphate + L-glutamate + 2 ADP + phosphate + 2 H(+) [RHEA:18633]
  L-glutamine + H2O = L-glutamate + NH4(+) [RHEA:15889]
Step 1 of 3: carbamoyl-phosphate synthase (glutamine-hydrolyzing) (EC 6.3.5.5); carbamoyl-phosphate synthase (ammonia) (EC 6.3.4.16). Genes: carB (BRLA_c034430, A0A075REI6), carB (BRLA_c043490, A0A075RHD4)
  hydrogencarbonate + L-glutamine + 2 ATP + H2O = carbamoyl phosphate + L-glutamate + 2 ADP + phosphate + 2 H(+) [RHEA:18633]
  hydrogencarbonate + NH4(+) + 2 ATP = carbamoyl phosphate + 2 ADP + phosphate + 2 H(+) [RHEA:18029]
Step 2 of 3: aspartate carbamoyltransferase (EC 2.1.3.2). Genes: pyrB (BRLA_c034460, A0A075R956)
  carbamoyl phosphate + L-aspartate = N-carbamoyl-L-aspartate + phosphate + H(+) [RHEA:20013]
Step 3 of 3: dihydroorotase (EC 3.5.2.3). Genes: pyrC (BRLA_c034450, A0A075R5C6)
  (S)-dihydroorotate + H2O = N-carbamoyl-L-aspartate + H(+) [RHEA:24296]

Sub-pathway: orotate from (S)-dihydroorotate (quinone route)
Step 1 of 1: dihydroorotate dehydrogenase (quinone) (EC 1.3.5.2); dihydroorotate dehydrogenase (NAD(+)) (EC 1.3.1.14). Genes: pyrD (BRLA_c042180, A0A075RB83)
  (S)-dihydroorotate + a quinone = orotate + a quinol [RHEA:30187]
  (S)-dihydroorotate + NAD(+) = orotate + NADH + H(+) [RHEA:13513]

Sub-pathway: UMP from orotate
Step 1 of 2: orotate phosphoribosyltransferase (EC 2.4.2.10). Genes: pyrE (BRLA_c034410, A0A075R950)
  orotidine 5'-phosphate + diphosphate = orotate + 5-phospho-alpha-D-ribose 1-diphosphate [RHEA:10380]
Step 2 of 2: orotidine-5'-phosphate decarboxylase (EC 4.1.1.23). Genes: pyrF (BRLA_c034420, A0A075R7F0)
  orotidine 5'-phosphate + H(+) = UMP + CO2 [RHEA:11596]
